Lipoprotein biosynthesis (signal peptide cleavage) in Taibaiella soli

Class: Protein modification. Proteins placed by automatic annotation (unreviewed entries).

Other members. Genes: lspA (DN068_17840, A0A2W2B6A0)
